Pathway: Riboflavin metabolism - Acinetobacter thermotolerans
KEGG pathway atv00740
Organism: Acinetobacter thermotolerans (Prokaryotes > Bacteria > other Gammaproteobacteria > Acinetobacter)
Derived from the reference map by orthology, which does not show that the pathway is active here.
Only part of this genome's gene assignments is listed here.
Class: Metabolism > Metabolism of cofactors and vitamins

Reactions:
- GTP => 2,5-Diamino-6-(5-phospho-D-ribosylamino)pyrimidin-4(3H)-one. GTP + 4 H2O <=> Formate + 2,5-Diamino-6-(5-phospho-D-ribosylamino)pyrimidin-4(3H)-one + 2 Orthophosphate (R00425, EC 3.5.4.25). Catalysed by GTP cyclohydrolase II: ribA (ABEF79_13810); 3,4-dihydroxy 2-butanone 4-phosphate synthase / GTP cyclohydrolase II: ribBA (ABEF79_15660).
- 2,5-Diamino-6-(5-phospho-D-ribosylamino)pyrimidin-4(3H)-one => 5-Amino-6-(5'-phosphoribosylamino)uracil. 2,5-Diamino-6-(5-phospho-D-ribosylamino)pyrimidin-4(3H)-one + H2O <=> 5-Amino-6-(5'-phosphoribosylamino)uracil + Ammonia (R03459, EC 3.5.4.26). Catalysed by diaminohydroxyphosphoribosylaminopyrimidine deaminase / 5-amino-6-(5-phosphoribosylamino)uracil reductase: ribD (ABEF79_14645).
- 5-Amino-6-(5'-phosphoribosylamino)uracil => 5-Amino-6-(5'-phospho-D-ribitylamino)uracil. 5-Amino-6-(5'-phospho-D-ribitylamino)uracil + NADP+ <=> 5-Amino-6-(5'-phosphoribosylamino)uracil + NADPH + H+ (R03458, EC 1.1.1.193). Catalysed by diaminohydroxyphosphoribosylaminopyrimidine deaminase / 5-amino-6-(5-phosphoribosylamino)uracil reductase: ribD.
- D-Ribulose 5-phosphate => L-3,4-Dihydroxybutan-2-one 4-phosphate. D-Ribulose 5-phosphate <=> L-3,4-Dihydroxybutan-2-one 4-phosphate + Formate (R07281, EC 4.1.99.12). Catalysed by 3,4-dihydroxy 2-butanone 4-phosphate synthase: ribB (ABEF79_04085); 3,4-dihydroxy 2-butanone 4-phosphate synthase / GTP cyclohydrolase II: ribBA.
- 5-Amino-6-(1-D-ribitylamino)uracil + L-3,4-Dihydroxybutan-2-one 4-phosphate => 6,7-Dimethyl-8-(D-ribityl)lumazine. 5-Amino-6-(1-D-ribitylamino)uracil + L-3,4-Dihydroxybutan-2-one 4-phosphate <=> 6,7-Dimethyl-8-(D-ribityl)lumazine + 2 H2O + Orthophosphate (R04457, EC 2.5.1.78). Catalysed by 6,7-dimethyl-8-ribityllumazine synthase: ribE (ABEF79_15665).
- FMN => Reduced FMN. Reduced FMN + NADP+ <=> FMN + NADPH + H+ (R05706, EC 1.5.1.38). Catalysed by FMN reductase: msuE (ABEF79_00785).
- Dimethylallyl diphosphate => Dimethylallyl phosphate. Dimethylallyl diphosphate + H2O <=> Dimethylallyl phosphate + Orthophosphate (R12896, EC 3.6.1.-). Catalysed by ADP-ribose diphosphatase: ABEF79_14490.
- Prenol => Dimethylallyl phosphate. Prenol + ATP <=> Dimethylallyl phosphate + ADP (R12897, EC 2.7.1.-). Catalysed by hydroxyethylthiazole kinase: thiM (ABEF79_06450).
